Pathway: Arginine biosynthesis - Kosakonia pseudosacchari
KEGG pathway kpse00220
Organism: Kosakonia pseudosacchari (Prokaryotes > Bacteria > Enterobacteria > Kosakonia)
Projected from a reference pathway through KEGG orthologs, so not all of it need apply to this organism.
Class: Metabolism > Amino acid metabolism

[Ornithine biosynthesis, glutamate => ornithine (module M00028, complete in this genome)]
1. L-Glutamate => N-Acetyl-L-glutamate. Acetyl-CoA + L-Glutamate <=> CoA + N-Acetyl-L-glutamate (R00259, EC 2.3.1.1). Catalysed by amino-acid N-acetyltransferase: argA (IP581_18565).
2. N-Acetyl-L-glutamate => N-Acetyl-L-glutamate 5-phosphate. ATP + N-Acetyl-L-glutamate <=> ADP + N-Acetyl-L-glutamate 5-phosphate (R02649, EC 2.7.2.8). Catalysed by acetylglutamate kinase: argB (IP581_00555).
3. N-Acetyl-L-glutamate 5-phosphate => N-Acetyl-L-glutamate 5-semialdehyde. N-Acetyl-L-glutamate 5-semialdehyde + Orthophosphate + NADP+ <=> N-Acetyl-L-glutamate 5-phosphate + NADPH + H+ (R03443, EC 1.2.1.38). Catalysed by N-acetyl-gamma-glutamyl-phosphate reductase: argC (IP581_00550).
4. N-Acetyl-L-glutamate 5-semialdehyde => N-Acetylornithine. N-Acetylornithine + 2-Oxoglutarate <=> N-Acetyl-L-glutamate 5-semialdehyde + L-Glutamate (R02283, EC 2.6.1.11). Catalysed by acetylornithine/N-succinyldiaminopimelate aminotransferase: IP581_21385.
5. N-Acetylornithine => L-Ornithine. N-Acetylornithine + H2O <=> Acetate + L-Ornithine (R00669, EC 3.5.1.16). Catalysed by acetylornithine deacetylase: argE (IP581_00545).

[Arginine biosynthesis, ornithine => arginine (module M00844, complete in this genome)]
1. Carbamoyl phosphate + L-Ornithine => L-Citrulline. Carbamoyl phosphate + L-Ornithine <=> Orthophosphate + L-Citrulline (R01398, EC 2.1.3.3). Catalysed by ornithine carbamoyltransferase: argF (IP581_02585), argF (IP581_02605).
2. L-Citrulline + L-Aspartate => N-(L-Arginino)succinate. ATP + L-Citrulline + L-Aspartate <=> AMP + Diphosphate + N-(L-Arginino)succinate (R01954, EC 6.3.4.5). Catalysed by argininosuccinate synthase: argG (IP581_20490).
3. N-(L-Arginino)succinate => L-Arginine + Fumarate. N-(L-Arginino)succinate <=> Fumarate + L-Arginine (R01086, EC 4.3.2.1). Catalysed by argininosuccinate lyase: argH (IP581_00560).

[Ornithine-ammonia cycle (module M00978, partly present)]
1. Ammonia => L-Glutamine. ATP + L-Glutamate + Ammonia <=> ADP + Orthophosphate + L-Glutamine (R00253, EC 6.3.1.2). Catalysed by glutamine synthetase: glnA (IP581_00160).
2. L-Glutamine => Carbamoyl phosphate. 2 ATP + L-Glutamine + HCO3- + H2O <=> 2 ADP + Orthophosphate + L-Glutamate + Carbamoyl phosphate (R00575, EC 6.3.5.5). Catalysed by carbamoyl-phosphate synthase large subunit: carB (IP581_03520); carbamoyl-phosphate synthase small subunit: carA (IP581_03515).
3. Carbamoyl phosphate => L-Citrulline. Reaction R01398 (argF), as in step 1 of module M00844.
4. L-Citrulline => N-(L-Arginino)succinate. Reaction R01954 (argG), as in step 2 of module M00844.
5. N-(L-Arginino)succinate => L-Arginine. Reaction R01086 (argH), as in step 3 of module M00844.
6. L-Arginine => CO2 + Ammonia. Reaction R13308. No gene is listed for this step.

[Further reactions]
* N-Acetyl-L-citrulline => L-Citrulline. N-Acetyl-L-citrulline + H2O <=> Acetate + L-Citrulline (R09107, EC 3.5.1.16). Catalysed by acetylornithine deacetylase: argE.
* Ammonia <=> Carbamoyl phosphate. ATP + Ammonia + HCO3- <=> ADP + Carbamoyl phosphate + H2O (R00150, EC 2.7.2.2). Catalysed by carbamate kinase: arcC (IP581_02590).
* L-Glutamate <=> Ammonia. L-Glutamate + NADP+ + H2O <=> 2-Oxoglutarate + Ammonia + NADPH + H+ (R00248, EC 1.4.1.4). Catalysed by glutamate dehydrogenase (NADP+): gdhA (IP581_09760).
* L-Arginine <=> L-Citrulline. L-Arginine + H2O <=> L-Citrulline + Ammonia (R00552, EC 3.5.3.6). Catalysed by arginine deiminase: arcA (IP581_02595).
* L-Glutamine => Ammonia. L-Glutamine + H2O <=> L-Glutamate + Ammonia (R00256, EC 3.5.1.2, 6.3.5.5). Catalysed by glutaminase: glsB (IP581_10765); carbamoyl-phosphate synthase large subunit: carB; carbamoyl-phosphate synthase small subunit: carA.
* 2-Oxoglutarate => L-Glutamate. L-Alanine + 2-Oxoglutarate <=> Pyruvate + L-Glutamate (R00258, EC 2.6.1.2). Catalysed by alanine-synthesizing transaminase: IP581_15620.
* 2-Oxoglutarate => L-Glutamate. L-Aspartate + 2-Oxoglutarate <=> Oxaloacetate + L-Glutamate (R00355, EC 2.6.1.1). Catalysed by aspartate aminotransferase: IP581_07855.

[Compounds on the reference map, across all species]
CO2; Ammonia; L-Glutamate; 2-Oxoglutarate; L-Aspartate; L-Arginine; L-Glutamine; L-Ornithine; Urea; Fumarate; Carbamoyl phosphate; L-Citrulline; N-Acetylornithine; N-Acetyl-L-glutamate; Urea-1-carboxylate; N-Acetyl-L-glutamate 5-semialdehyde; N-(L-Arginino)succinate; N-Acetyl-L-glutamate 5-phosphate; N-Acetyl-L-citrulline; LysW-L-glutamate; LysW-L-glutamyl 5-phosphate; LysW-L-glutamate 5-semialdehyde; LysW-L-ornithine

[Modules complete in this genome]
* Ornithine biosynthesis, glutamate => ornithine (M00028)
* Arginine biosynthesis, ornithine => arginine (M00844)

[Related pathways]
* Citrate cycle (TCA cycle); Pyrimidine metabolism; Alanine, aspartate and glutamate metabolism; Arginine and proline metabolism; D-Amino acid metabolism; Nitrogen metabolism
